Glycine Biosynthesis (PW684562)

Organism: Pseudomonas stutzeri DSM 4166
Category: Metabolic
Propagated by homology from PW000808

Description
Glycine biosynthesis is dependent on L-serine. L-serine is enters the cell through transporters (serine / threonine:H+ symporter TdcC, serine/threonine: Na symporter , serine:H+ symporter SdaC) and then proceeds through reversible reaction with a tetrahydrofolic acid through a serine hydroxymethyltransferase enzyme in order to produce glycine, 5,10-methylene tetrahydrofolate and water. 5,10-methylene tetrahydrofolate is a major source of one-carbon units used in other metabolic pathways.

Compounds and other labels in the diagram
5,10-Methylene-THF; Glycine; Hydrogen Ion; L-Serine; Sodium; Tetrahydrofolic acid; Water